Urea degradation in Geodermatophilus normandii

Class: Nitrogen metabolism. Proteins placed by automatic annotation (unreviewed entries).

Sub-pathway: CO(2) and NH(3) from urea (urease route)
Step 1 of 1: urease (EC 3.5.1.5). Genes: ureC (JD79_01136, A0A317QGR8), ureA (JD79_01138, A0A317QH71)
  urea + 2 H2O + H(+) = hydrogencarbonate + 2 NH4(+) [RHEA:20557]
